Pectin degradation in Fusobacterium hominis

Class: Glycan metabolism. Proteins placed by automatic annotation (unreviewed entries).

Sub-pathway: 2-dehydro-3-deoxy-D-gluconate from pectin
Step 4 of 5: 5-dehydro-4-deoxy-D-glucuronate isomerase (EC 5.3.1.17). Genes: kduI (H9Q81_09475, A0A7G9GWE6)
  5-dehydro-4-deoxy-D-glucuronate = 3-deoxy-D-glycero-2,5-hexodiulosonate [RHEA:23896]
